# Novobiocin biosynthesis - Tenericutes bacterium MZ-XQ
KEGG pathway tbz00401
Organism: Tenericutes bacterium MZ-XQ (Prokaryotes > Bacteria > Mycoplasmatota > unclassified Tenericutes)
Genes are placed on KEGG's reference pathway by orthology. The organism may not use every step.
Class: Metabolism > Biosynthesis of other secondary metabolites

Reactions:
L-Tyrosine <=> 3-(4-Hydroxyphenyl)pyruvate. L-Tyrosine + 2-Oxoglutarate <=> 3-(4-Hydroxyphenyl)pyruvate + L-Glutamate (R00734, EC 2.6.1.9). Catalysed by histidinol-phosphate aminotransferase: BK011_09605.
Prephenate => 3-(4-Hydroxyphenyl)pyruvate. Prephenate + NAD+ <=> 3-(4-Hydroxyphenyl)pyruvate + CO2 + NADH + H+ (R01728, EC 1.3.1.12). Catalysed by prephenate dehydrogenase: BK011_04945.
